Organism: Cucumis sativus
Source: MapMan bin assignment (MapMan store resource 536)

Subunit XPD (1):
csav3_7g028200

Subunit SSL1 (1):
csav3_5g005370

Subunit SSL2/XPB (1):
csav3_5g002620

Subunit TFB1 (1):
csav3_4g027560

Subunit TFB2 (1):
csav3_6g050060

Subunit TFB4 (1):
csav3_2g009350

Subunit TFB5 (1):
csav3_3g003270

MapMan bin: DNA damage response > nucleotide excision repair (NER) > multi-functional TFIIh complex > core module
Identifier: 14.6.3.2
Parent bin: DNA damage response > nucleotide excision repair (NER) > multi-functional TFIIh complex
Child terms with annotated genes: DNA damage response > nucleotide excision repair (NER) > multi-functional TFIIh complex > core module > subunit XPD (1); DNA damage response > nucleotide excision repair (NER) > multi-functional TFIIh complex > core module > subunit SSL1 (1); DNA damage response > nucleotide excision repair (NER) > multi-functional TFIIh complex > core module > subunit SSL2/XPB (1); DNA damage response > nucleotide excision repair (NER) > multi-functional TFIIh complex > core module > subunit TFB1 (1); DNA damage response > nucleotide excision repair (NER) > multi-functional TFIIh complex > core module > subunit TFB2 (1); DNA damage response > nucleotide excision repair (NER) > multi-functional TFIIh complex > core module > subunit TFB4 (1); DNA damage response > nucleotide excision repair (NER) > multi-functional TFIIh complex > core module > subunit TFB5 (1)
